A KEGG organism pathway
Organism: Trachypithecus francoisi (Francois's langur) (Eukaryotes > Animals > Mammals > Primates)
Genes are placed on KEGG's reference pathway by orthology. The organism may not use every step.

[Interactions and regulation (reference wiring, genes placed by orthology)]
KIT activates PIK3CA group (PIK3CA, PIK3CB, PIK3CD, PIK3R1, PIK3R2, PIK3R3), GRB2 and STAT3/STAT5A/117066965 [STAT5B].
GRB2 activates SOS1/SOS2.
SOS1/SOS2 activates HRAS/NRAS.
HRAS/NRAS activates PIK3CA group and BRAF group (BRAF, RAF1, ARAF, 117084479 [RAF1]).
PIK3CA group is linked to AKT1/AKT3/AKT2 via Phosphatidylinositol-3,4,5-trisphosphate.
AKT1/AKT3/AKT2 activates CHUK/IKBKB/IKBKG and MTOR by phosphorylation.
AKT1/AKT3/AKT2 inhibits BAD by phosphorylation.
CHUK/IKBKB/IKBKG acts indirectly on NFKB1/RELA.
MTOR activates RPS6KB1/RPS6KB2.
MTOR inhibits EIF4EBP1/117077273 [EIF4EBP1].
BRAF group activates MAP2K1/MAP2K2 by phosphorylation.
MAP2K1/MAP2K2 activates MAPK3/MAPK1 by phosphorylation.
STAT3/STAT5A/117066965 [STAT5B] induces expression of PIM1 and PIM2.
FLT3 activates PIK3CA group, GRB2 and STAT3/STAT5A/117066965 [STAT5B].
FLT3 inhibits CEBPA and SPI1.
SPI1 has lost its interaction with CD14, ITGAM and FCGR1A.
CEBPA has lost its interaction with PER2.
NRAS activates PIK3CA group and BRAF group.
RUNX1 has lost its interaction with CSF1R, MPO, CSF2 and IL3.
RUNX1/RUNX1T1 inhibits CEBPA and SPI1.
RUNX1/RUNX1T1 induces expression of JUP.
JUP induces expression of CCND1, MYC and PPARD.
JUP binds TCF7 group (TCF7, TCF7L1, TCF7L2, LEF1).
SPI1 has lost its interaction with CSF1R.
RARA/PML induces expression of CCNA2/CCNA1, JUP, RARA/ZBTB16 and MYC.
RARA/PML inhibits SPI1.
RARA/PML represses expression of CEBPE and BCL2A1.
RARA/ZBTB16 induces expression of CCNA2/CCNA1 and JUP.
RARA/ZBTB16 represses expression of DUSP6.

[Genes]
PIK3CA (117083761): phosphatidylinositol 4,5-bisphosphate 3-kinase catalytic subunit alpha isoform isoform X1 [K00922; EC 2.7.1.153]
PIK3CB (117084122): phosphatidylinositol 4,5-bisphosphate 3-kinase catalytic subunit beta isoform [K00922; EC 2.7.1.153]
PIK3CD (117093348): phosphatidylinositol 4,5-bisphosphate 3-kinase catalytic subunit delta isoform isoform X1 [K00922; EC 2.7.1.153]
BAD (117080612): bcl2-associated agonist of cell death [K02158]
BCL2A1 (117070301): bcl-2-related protein A1 isoform X1 [K02162]
NFKB1 (117085710): nuclear factor NF-kappa-B p105 subunit isoform X1 [K02580]
TCF7 (117065864): transcription factor 7 isoform X1 [K02620]
PER2 (117094318): period circadian protein homolog 2 [K02633]
PIK3R1 (117065206): phosphatidylinositol 3-kinase regulatory subunit alpha isoform X1 [K02649]
PIK3R2 (117075022): phosphatidylinositol 3-kinase regulatory subunit beta [K02649]
PIK3R3 (117092662): phosphatidylinositol 3-kinase regulatory subunit gamma isoform X1 [K02649]
HRAS (117081688): GTPase HRas isoform X1 [K02833]
SOS1 (117062427): son of sevenless homolog 1 isoform X1 [K03099]
SOS2 (117069667): LOW QUALITY PROTEIN: son of sevenless homolog 2 [K03099]
GRB2 (117066678): growth factor receptor-bound protein 2 [K04364]
BRAF (117072297): serine/threonine-protein kinase B-raf isoform X1 [K04365; EC 2.7.11.1]
RAF1 (117083269): RAF proto-oncogene serine/threonine-protein kinase isoform X1 [K04366; EC 2.7.11.1]
117084479: LOW QUALITY PROTEIN: RAF proto-oncogene serine/threonine-protein kinase-like [K04366; EC 2.7.11.1]
MAP2K1 (117070473): dual specificity mitogen-activated protein kinase kinase 1 [K04368; EC 2.7.12.2]
MAP2K2 (117076490): dual specificity mitogen-activated protein kinase kinase 2 [K04369; EC 2.7.12.2]
MAPK3 (117087606): mitogen-activated protein kinase 3 isoform X1 [K04371; EC 2.7.11.24]
MAPK1 (117096627): mitogen-activated protein kinase 1 [K04371; EC 2.7.11.24]
MYC (117078846): myc proto-oncogene protein [K04377]
CD14 (117065752): monocyte differentiation antigen CD14 [K04391]
AKT1 (117071286): RAC-alpha serine/threonine-protein kinase [K04456; EC 2.7.11.1]
AKT3 (117076331): RAC-gamma serine/threonine-protein kinase isoform X1 [K04456; EC 2.7.11.1]
AKT2 (117091956): RAC-beta serine/threonine-protein kinase isoform X1 [K04456; EC 2.7.11.1]
CHUK (117068535): inhibitor of nuclear factor kappa-B kinase subunit alpha isoform X1 [K04467; EC 2.7.11.10]
TCF7L1 (117062119): transcription factor 7-like 1 [K04490]
TCF7L2 (117066750): transcription factor 7-like 2 isoform X1 [K04491]
LEF1 (117085762): lymphoid enhancer-binding factor 1 isoform X1 [K04492]
CCND1 (117081518): G1/S-specific cyclin-D1 [K04503]
PPARD (117087099): peroxisome proliferator-activated receptor delta isoform X1 [K04504]
RPS6KB1 (117067326): ribosomal protein S6 kinase beta-1 isoform X1 [K04688; EC 2.7.11.1]
RPS6KB2 (117080241): ribosomal protein S6 kinase beta-2 isoform X1 [K04688; EC 2.7.11.1]
STAT3 (117066962): signal transducer and activator of transcription 3 isoform X1 [K04692]
PIM1 (117087147): serine/threonine-protein kinase pim-1 [K04702; EC 2.7.11.1]
RELA (117081405): transcription factor p65 [K04735]
IL3 (117064606): interleukin-3 [K04736]
CSF1R (117065594): macrophage colony-stimulating factor 1 receptor [K05090; EC 2.7.10.1]
KIT (117085603): mast/stem cell growth factor receptor Kit isoform X1 [K05091; EC 2.7.10.1]
FLT3 (117097942): receptor-type tyrosine-protein kinase FLT3 [K05092; EC 2.7.10.1]
CSF2 (117064605): granulocyte-macrophage colony-stimulating factor [K05427]
ITGAM (117087699): integrin alpha-M isoform X1 [K06461]
FCGR1A (117075485): high affinity immunoglobulin gamma Fc receptor I isoform X1 [K06498]
CCNA2 (117085863): cyclin-A2 [K06627]
CCNA1 (117097337): cyclin-A1 isoform X1 [K06627]
MTOR (117093322): serine/threonine-protein kinase mTOR isoform X1 [K07203; EC 2.7.11.1]
117077273: eukaryotic translation initiation factor 4E binding protein 1 [K07205]
EIF4EBP1 (117094781): eukaryotic translation initiation factor 4E-binding protein 1 [K07205]
IKBKB (117095630): inhibitor of nuclear factor kappa-B kinase subunit beta isoform X1 [K07209; EC 2.7.11.10]
IKBKG (117078341): LOW QUALITY PROTEIN: NF-kappa-B essential modulator [K07210]
NRAS (117074634): GTPase NRas [K07828]
RUNX1 (117095741): runt-related transcription factor 1 isoform X1 [K08367]
RARA (117067065): retinoic acid receptor alpha isoform X1 [K08527]
PIM2 (117077491): LOW QUALITY PROTEIN: serine/threonine-protein kinase pim-2 [K08806; EC 2.7.11.1]
ARAF (117078298): serine/threonine-protein kinase A-Raf [K08845; EC 2.7.11.1]
CEBPA (117092292): CCAAT/enhancer-binding protein alpha [K09055]
SPI1 (117080415): transcription factor PU.1 isoform X1 [K09438]
CEBPE (117069979): CCAAT/enhancer binding protein (C/EBP), epsilon [K10051]
RUNX1T1 (117078903): protein CBFA2T1 isoform X1 [K10053]
PML (117070383): protein PML isoform X1 [K10054; EC 2.3.2.-]
ZBTB16 (117081507): zinc finger and BTB domain-containing protein 16 isoform X1 [K10055]
JUP (117066989): junction plakoglobin [K10056]
MPO (117067295): myeloperoxidase [K10789; EC 1.11.2.2]
STAT5A (117066964): LOW QUALITY PROTEIN: signal transducer and activator of transcription 5A [K11223]
117066965: signal transducer and activator of transcription 5B isoform X1 [K11224]
DUSP6 (117089648): dual specificity protein phosphatase 6 isoform X1 [K21946; EC 3.1.3.16, 3.1.3.48]

This pathway is Acute myeloid leukemia - Trachypithecus francoisi (Francois's langur).
KEGG pathway tfn05221
Class: Human Diseases > Cancer: specific types
